Aflatoxin biosynthesis in Cyanidioschyzon merolae strain 10D
Subsystem of Path2Models BMID000000141432, a genome-scale metabolic model of Cyanidioschyzon merolae strain 10D. It holds 1 reaction and 3 genes.
The model assigns no subsystems; reactions are grouped by the KEGG pathway of their KEGG reaction, so a group may be only a fragment of its pathway. Arrows are two-way because the pipeline did not curate directions.

1. Acetyl-CoA:carbon-dioxide ligase (ADP-forming) (MNXR358_i), EC 6.4.1.2
   H(+) + malonyl-CoA(5-) + ADP + phosphate ⇌ acetyl-CoA(4-) + ATP + bicarbonate  (intracellular)
   Genes: CYME_CMM188C or CYME_CMS299C or accA